Amino acid metabolism > amino acid degradation > methionine
Beta vulgaris subsp. vulgaris, MapMan bin assignment (MapMan store resource 534)

Identifier: 4.6.9
Parent bin: Amino acid metabolism > amino acid degradation
Child terms with annotated genes: Amino acid metabolism > amino acid degradation > methionine > methionine gamma-lyase (1)

Amino acid metabolism > amino acid degradation > methionine > methionine gamma-lyase (1):
bv5_103990_rjha
